Receptor: SDC3
Organism: Bos taurus

Ligands in cell-cell communication lists:
AGRP (Agouti-related protein): listed by ConnectomeDB2025; inferred from the human pair; PMID 11461706
ANGPTL4 (Angiopoietin-related protein 4): listed by ConnectomeDB2025; inferred from the human pair; PMID 29017031
ARTN: listed by ConnectomeDB2025; inferred from the human pair; PMID 21200028
COL5A1: listed by ConnectomeDB2025; inferred from the human pair; PMID 11751872
COL5A3: listed by ConnectomeDB2025; inferred from the human pair; PMID 11751872
FGF2 (Fibroblast growth factor 2): listed by ConnectomeDB2025; inferred from the human pair; PMID 8344959
GDNF: listed by ConnectomeDB2025; inferred from the human pair; PMID 21200028
MDK: listed by ConnectomeDB2025; inferred from the human pair; PMID 9089390
NRTN: listed by ConnectomeDB2025; inferred from the human pair; PMID 21200028
PTN (Pleiotrophin): listed by ConnectomeDB2025; inferred from the human pair; PMID 8175719